Escherichia coli CV839-15
=========================

Carbohydrate-active enzymes of this genome, by CAZy family (locus or protein name [GenBank protein]).
Taxonomy ID: 562
Lineage: cellular organisms; Bacteria; Pseudomonadati; Pseudomonadota; Gammaproteobacteria; Enterobacterales; Enterobacteriaceae; Escherichia
Glycoside Hydrolases (GH) in 58 proteins; GlycosylTransferases (GT) in 37 proteins; Carbohydrate Esterases (CE) in 5 proteins; Carbohydrate-Binding Modules (CBM) in 8 proteins

GH1 (5): CV83915_04871 [ATZ35135.1]; CV83915_03417 [ATZ33712.1]; CV83915_03244 [ATZ33543.1]; CV83915_02345 (fragment) [ATZ32657.1]; CV83915_02344 (fragment) [ATZ32656.1]
GH2 (3): CV83915_01230 (LacZ) [ATZ31585.1]; CV83915_03016 (EbgA) [ATZ33317.1]; CV83915_04776 (UidA) [ATZ35040.1]
GH3 (2): CV83915_00475 [ATZ30848.1]; CV83915_04079 (BglX) [ATZ34355.1]
GH4 (4): CV83915_04653 (fragment) [ATZ34919.1]; CV83915_01914 (MelA) [ATZ32253.1]; CV83915_02391 (fragment) [ATZ32703.1]; CV83915_02392 (fragment) [ATZ32704.1]
GH8 (1): CV83915_02570 [ATZ32880.1]
GH13 (4): CV83915_01785 (TreC) [ATZ32128.1]; CV83915_04383 [ATZ34654.1]; CV83915_02523 [ATZ32834.1]; CV83915_00095 [ATZ30474.1]
GH19 (1): CV83915_03662 [ATZ33946.1]
GH23 (5): CV83915_00162 [ATZ30541.1]; CV83915_03176 (MltC) [ATZ33475.1]; CV83915_00338 (MltE) [ATZ30713.1]; CV83915_03558 [ATZ33843.1]; CV83915_01579 (SlT) [ATZ31926.1]
GH23+CBM50+CBM50 (1): CV83915_01361 (MltD) [ATZ31714.1]
GH24 (5): CV83915_00242 [ATZ30619.1]; CV83915_04480 [ATZ34746.1]; CV83915_00429 [ATZ30804.1]; CV83915_00022 [ATZ30403.1]; CV83915_04823 [ATZ35087.1]
GH25 (1): CV83915_04108 (fragment) [ATZ34384.1]
GH31 (3): CV83915_02421 (YicI) (fragment) [ATZ32732.1]; CV83915_02425 (fragment) [ATZ32736.1]; CV83915_02184 (YihQ) [ATZ32511.1]
GH37 (2): CV83915_00334 [ATZ30709.1]; CV83915_02584 [ATZ32894.1]
GH38 (1): CV83915_00849 (MngB) [ATZ31212.1]
GH63 (1): CV83915_03012 (YgjK) [ATZ33313.1]
GH65 (2): CV83915_00086 (YcjT) (fragment) [ATZ30465.1]; CV83915_00087 (YcjT) (fragment) [ATZ30466.1]
GH73 (1): CV83915_00503 (FlgJ) (fragment) [ATZ30876.1]
GH77 (1): CV83915_02698 (MalQ) [ATZ33008.1]
GH102 (1): CV83915_03304 (MltA) [ATZ33599.1]
GH103 (1): CV83915_03434 (MltB) [ATZ33729.1]
GH186 (2): CV83915_00538 (MdoG) (fragment) [ATZ30911.1]; CV83915_04991 [ATZ35255.1]
GHnc (7): CV83915_1p0048 [ATZ29920.1]; CV83915_3p0054 [ATZ30352.1]; CV83915_2p0008 [ATZ30011.1]; CV83915_04146 [ATZ34422.1]; CV83915_2p0136 [ATZ30139.1]; CV83915_02525 [ATZ32836.1]; CV83915_00486 [ATZ30859.1]
GT2 (8): CV83915_03910 (ArnC) [ATZ34187.1]; CV83915_02486 (fragment) [ATZ32797.1]; CV83915_02475 (WaaV) [ATZ32786.1]; CV83915_04238 (RfbN) [ATZ34514.1]; CV83915_02484 (fragment) [ATZ32795.1]; CV83915_00573 (PgaC) [ATZ30945.1]; CV83915_01214 [ATZ31569.1]; CV83915_00537 (MdoH) [ATZ30910.1]
GT4 (4): CV83915_04242 [ATZ34518.1]; CV83915_04262 [ATZ34538.1]; CV83915_04261 [ATZ34537.1]; CV83915_02469 (WaaG) [ATZ32780.1]
GT4+GT4 (1): CV83915_04260 [ATZ34536.1]
GT5 (1): CV83915_02680 [ATZ32990.1]
GT8 (3): CV83915_02474 (WaaW) [ATZ32785.1]; CV83915_02471 (WaaO) [ATZ32782.1]; CV83915_02472 (WaaR) [ATZ32783.1]
GT9 (3): CV83915_02478 (WaaF) [ATZ32789.1]; CV83915_02468 (WaaQ) (fragment) [ATZ32779.1]; CV83915_02477 (WaaC) [ATZ32788.1]
GT19 (1): CV83915_01392 (LpxB) [ATZ31739.1]
GT20 (1): CV83915_04418 (OtsA) [ATZ34686.1]
GT26 (1): CV83915_02272 (RffM) [ATZ32590.1]
GT28 (1): CV83915_01487 (MurG) [ATZ31834.1]
GT30 (1): CV83915_02467 (KdtA) [ATZ32778.1]
GT35 (2): CV83915_02697 [ATZ33007.1]; CV83915_02681 [ATZ32991.1]
GT51 (4): CV83915_01426 (MrcB) [ATZ31773.1]; CV83915_03599 (PbpC) [ATZ33884.1]; CV83915_02890 (MtgA) [ATZ33193.1]; CV83915_02721 (MrcA) [ATZ33031.1]
GT56 (1): CV83915_02274 (WecF) [ATZ32592.1]
GT83 (1): CV83915_03907 (ArnT) [ATZ34184.1]
GT119 (2): CV83915_00950 (RodA) [ATZ31306.1]; CV83915_01488 (FtsW) [ATZ31835.1]
GT120 (1): CV83915_02273 (WzyE) [ATZ32591.1]
GT121 (1): CV83915_02476 (WaaL) [ATZ32787.1]
CE4+GH153 (1): CV83915_00572 (PgaB) [ATZ30944.1]
CE8 (1): CV83915_00808 [ATZ31178.1]
CE9 (1): CV83915_00905 [ATZ31268.1]
CE11 (1): CV83915_01481 (LpxC) [ATZ31828.1]
CEnc (1): CV83915_01670 [ATZ32014.1]
CBM34+GH13 (1): CV83915_01171 [ATZ31526.1]
CBM48+GH13 (2): CV83915_02678 (TreX) [ATZ32988.1]; CV83915_02677 (GlgB) [ATZ32987.1]
CBM50 (4): CV83915_04525 [ATZ34791.1]; CV83915_03262 [ATZ33561.1]; CV83915_03382 (NlpD) [ATZ33677.1]; CV83915_03475 [ATZ33765.1]